A KEGG organism pathway
Organism: Lactobacillus taiwanensis (Prokaryotes > Bacteria > Bacilli > Lactobacillus)
Projected from a reference pathway through KEGG orthologs, so not all of it need apply to this organism.

Reaction sequence 1
Step 1: Glycerone phosphate <=> D-Glyceraldehyde 3-phosphate. D-Glyceraldehyde 3-phosphate <=> Glycerone phosphate (R01015, EC 5.3.1.1). Catalysed by triosephosphate isomerase (TIM): H1A07_06545.
Step 2: D-Glyceraldehyde 3-phosphate <=> 3-Phospho-D-glyceroyl phosphate. D-Glyceraldehyde 3-phosphate + Orthophosphate + NAD+ <=> 3-Phospho-D-glyceroyl phosphate + NADH + H+ (R01061, EC 1.2.1.12). Catalysed by glyceraldehyde 3-phosphate dehydrogenase (phosphorylating): gap (H1A07_06555).
Step 3: 3-Phospho-D-glyceroyl phosphate <=> 3-Phospho-D-glycerate. ATP + 3-Phospho-D-glycerate <=> ADP + 3-Phospho-D-glyceroyl phosphate (R01512, EC 2.7.2.3). Catalysed by phosphoglycerate kinase: H1A07_06550.
Step 4: 3-Phospho-D-glycerate <=> 2-Phospho-D-glycerate. 2-Phospho-D-glycerate <=> 3-Phospho-D-glycerate (R01518, EC 5.4.2.11). Catalysed by 2,3-bisphosphoglycerate-dependent phosphoglycerate mutase: H1A07_00880, H1A07_01780, H1A07_02665, H1A07_04450.
Step 5: 2-Phospho-D-glycerate <=> Phosphoenolpyruvate. 2-Phospho-D-glycerate <=> Phosphoenolpyruvate + H2O (R00658, EC 4.2.1.11). Catalysed by enolase 1/2/3: eno (H1A07_03860), eno (H1A07_06540).
Step 6: Phosphoenolpyruvate => Pyruvate. ATP + Pyruvate <=> ADP + Phosphoenolpyruvate (R00200, EC 2.7.1.40). Catalysed by pyruvate kinase: pyk (H1A07_05220).

Reaction sequence 2 (genes listed for only part of it)
Step 1: alpha-D-Glucose => alpha-D-Glucose 6-phosphate. Reaction R01786 or R02189 or R09085. No gene is listed for this step.
Step 2: alpha-D-Glucose 6-phosphate <=> D-Fructose 6-phosphate (R13199, EC 5.3.1.9). Catalysed by glucose-6-phosphate isomerase: H1A07_06045.
Step 3: D-Fructose 6-phosphate => D-Fructose 1,6-bisphosphate. ATP + D-Fructose 6-phosphate <=> ADP + D-Fructose 1,6-bisphosphate (R00756, EC 2.7.1.11). Catalysed by 6-phosphofructokinase 1: pfkA (H1A07_05225).
Step 4: D-Fructose 1,6-bisphosphate <=> Glycerone phosphate + D-Glyceraldehyde 3-phosphate (R01068, EC 4.1.2.13). Catalysed by fructose-bisphosphate aldolase, class II: H1A07_02530.
Step 5: Glycerone phosphate <=> D-Glyceraldehyde 3-phosphate. Reaction R01015 (H1A07_06545), as in step 1 of reaction sequence 1.
Step 6: D-Glyceraldehyde 3-phosphate <=> 3-Phospho-D-glyceroyl phosphate. Reaction R01061 (gap), as in step 2 of reaction sequence 1.
Step 7: 3-Phospho-D-glyceroyl phosphate <=> 3-Phospho-D-glycerate. Reaction R01512 (H1A07_06550), as in step 3 of reaction sequence 1.
Step 8: 3-Phospho-D-glycerate <=> 2-Phospho-D-glycerate. Reaction R01518 (H1A07_00880, H1A07_01780, H1A07_02665, H1A07_04450), as in step 4 of reaction sequence 1.
Step 9: 2-Phospho-D-glycerate <=> Phosphoenolpyruvate. Reaction R00658 (eno), as in step 5 of reaction sequence 1.
Step 10: Phosphoenolpyruvate => Pyruvate. Reaction R00200 (pyk), as in step 6 of reaction sequence 1.

Further reactions
- Oxaloacetate => Phosphoenolpyruvate. ATP + Oxaloacetate <=> ADP + Phosphoenolpyruvate + CO2 (R00341, EC 4.1.1.49). Catalysed by phosphoenolpyruvate carboxykinase (ATP): H1A07_00800.
- alpha-D-Glucose <=> beta-D-Glucose (R01602, EC 5.1.3.3). Catalysed by aldose 1-epimerase: H1A07_06610.
- alpha-D-Glucose 6-phosphate <=> beta-D-Glucose 6-phosphate (R02739, EC 5.3.1.9). Catalysed by glucose-6-phosphate isomerase: H1A07_06045.
- alpha-D-Glucose 6-phosphate <=> beta-D-Fructose 6-phosphate (R02740, EC 5.3.1.9). Catalysed by glucose-6-phosphate isomerase: H1A07_06045.
- (S)-Lactate <=> Pyruvate. (S)-Lactate + NAD+ <=> Pyruvate + NADH + H+ (R00703, EC 1.1.1.27). Catalysed by L-lactate dehydrogenase: H1A07_01455, H1A07_03915, H1A07_07465.
- Ethanol <=> Acetaldehyde. Ethanol + NAD+ <=> Acetaldehyde + NADH + H+ (R00754, EC 1.1.1.1). Catalysed by acetaldehyde dehydrogenase / alcohol dehydrogenase: adhE (H1A07_07575).
- D-Glucose 1-phosphate <=> alpha-D-Glucose 6-phosphate (R00959, EC 5.4.2.2). Catalysed by phosphoglucomutase: H1A07_06605.
- D-Glucose => alpha-D-Glucose 6-phosphate. Protein N(pi)-phospho-L-histidine + D-Glucose <=> Protein histidine + alpha-D-Glucose 6-phosphate (R02738, EC 2.7.1.199). Catalysed by sugar PTS system EIIA component: H1A07_04280; glucose PTS system EIICB or EIICBA component: H1A07_08215.
- Salicin => Salicin 6-phosphate. Protein N(pi)-phospho-L-histidine + Salicin <=> Protein histidine + Salicin 6-phosphate (R04394, EC 2.7.1.-). Catalysed by sugar PTS system EIIA component: H1A07_04280.
- Salicin 6-phosphate => beta-D-Glucose 6-phosphate. Salicin 6-phosphate + H2O <=> Salicyl alcohol + beta-D-Glucose 6-phosphate (R05134, EC 3.2.1.86). Catalysed by 6-phospho-beta-glucosidase: H1A07_01000, H1A07_01025, H1A07_01055.
- Arbutin => Arbutin 6-phosphate. Protein N(pi)-phospho-L-histidine + Arbutin <=> Protein histidine + Arbutin 6-phosphate (R05132, EC 2.7.1.-). Catalysed by sugar PTS system EIIA component: H1A07_04280.
- Arbutin 6-phosphate => beta-D-Glucose 6-phosphate. Arbutin 6-phosphate + H2O <=> Hydroquinone + beta-D-Glucose 6-phosphate (R05133, EC 3.2.1.86). Catalysed by 6-phospho-beta-glucosidase: H1A07_01000, H1A07_01025, H1A07_01055.

Compounds on the reference map, across all species
Pyruvate; Acetyl-CoA; D-Glucose; Acetate; Oxaloacetate; Thiamin diphosphate; Phosphoenolpyruvate; Acetaldehyde; D-Fructose 6-phosphate; D-Glucose 1-phosphate; Glycerone phosphate; D-Glyceraldehyde 3-phosphate; (S)-Lactate; 3-Phospho-D-glycerate; beta-D-Glucose; 3-Phospho-D-glyceroyl phosphate; alpha-D-Glucose; D-Fructose 1,6-bisphosphate; Ethanol; 2-Phospho-D-glycerate; alpha-D-Glucose 6-phosphate; 2,3-Bisphospho-D-glycerate; beta-D-Glucose 6-phosphate; Salicin; 2-(alpha-Hydroxyethyl)thiamine diphosphate; Arbutin; Arbutin 6-phosphate; Salicin 6-phosphate; Enzyme N6-(lipoyl)lysine; Enzyme N6-(dihydrolipoyl)lysine; [Dihydrolipoyllysine-residue acetyltransferase] S-acetyldihydrolipoyllysine

The pathway described above: Glycolysis / Gluconeogenesis - Lactobacillus taiwanensis
KEGG pathway lta00010
Class: Metabolism > Carbohydrate metabolism

Glycolysis is the process of converting glucose into pyruvate and generating small amounts of ATP (energy) and NADH (reducing power). It is a central pathway that produces important precursor metabolites: six-carbon compounds of glucose-6P and fructose-6P and three-carbon compounds of glycerone-P, glyceraldehyde-3P, glycerate-3P, phosphoenolpyruvate, and pyruvate. Acetyl-CoA, another important precursor metabolite, is produced by oxidative decarboxylation of pyruvate. When the enzyme genes of this pathway are examined in completely sequenced genomes, the reaction steps of three-carbon compounds from glycerone-P to pyruvate form a conserved core module, which is found in almost all organisms and which sometimes contains operon structures in bacterial genomes. Gluconeogenesis is a synthesis pathway of glucose from noncarbohydrate precursors. It is essentially a reversal of glycolysis with minor variations of alternative paths.

Modules complete in this genome
- Glycolysis, core module involving three-carbon compounds (M00002)

Related pathways
- Citrate cycle (TCA cycle); Pentose phosphate pathway; Starch and sucrose metabolism; Pyruvate metabolism; Propanoate metabolism
